Nitrogen metabolism in Nocardia asiatica NBRC 100129
Subsystem of 1206721.4 (emmamglass/ProbioticsAndWomensHealth), a genome-scale metabolic model of Nocardia asiatica NBRC 100129. It holds 6 reactions and 15 genes.
The model file names no subsystems; reactions are grouped by the subsystem or pathway that their identifiers have in BiGG, VMH, KEGG or MetaCyc, so a group may be only a fragment of its pathway.
The model names genes by KEGG entries, such as tbh:Tbon_12450. These are probably homologs, not this organism's own genes.

1. ethylnitronate:oxygen 2-oxidoreductase (nitrite-forming) (rxn14250_c), EC 1.13.12.16
   Ethylnitronate + FMNH2 + O2 + H+ ⇌ FMN + Acetaldehyde + Nitrite + H2O  (cytosol)
   Genes: tbh:Tbon_12450 or reh:H16_B0401 or mnv:MNVI_35910 or nbr:O3I_004065 or reh:H16_B0658

2. ammonium-hydroxide:NADP+ oxidoreductase (rxn14028_c), EC 1.7.1.4
   3 NADH + 4 H+ + Nitrite → NH4OH + H2O + 3 NAD  (cytosol)
   Genes: nah:F5544_36710 or nbr:O3I_034825

3. Nitrite Reductase (No-Forming) (rxn35316_c), EC 1.7.2.1
   H+ + Nitrite + Cytochrome c2+ ⇌ NO + H2O + Cytochrome c3+  (cytosol)
   Genes: lkm:EFP84_17850 or toy:FO059_05030 or nvn:NVIE_019250

4. Nitric-Oxide:Oxidized Azurin Oxidoreductase (rxn05890_c), EC 1.7.2.1
   Oxidized azurin + H2O + NO ⇌ Reduced azurin + H+ + Nitrite  (cytosol)
   Genes: lkm:EFP84_17850 or toy:FO059_05030 or nvn:NVIE_019250

5. ATP:carbamate phosphotransferase (rxn01016_c), EC 2.7.2.2
   Carbamate + ATP ⇌ ADP + Carbamoylphosphate  (cytosol)
   Genes: fsy:FsymDg_3316 or nfr:ERS450000_00436 or nah:F5544_27905 or haxi:HAALTHF_04080n

6. reduced ferredoxin:dinitrogen oxidoreductase (ATP-hydrolysing) (rxn06874_c), EC 1.18.6.1
   N2 + 16 H2O + 16 ATP + 8 Reducedferredoxin ⇌ 16 ADP + 16 Phosphate + 2 NH3 + 6 H+ + 8 Oxidizedferredoxin + H2  (cytosol)
   Genes: geo:Geob_2455

Genes: tbh:Tbon_12450, reh:H16_B0401, mnv:MNVI_35910, nbr:O3I_004065, reh:H16_B0658, nah:F5544_36710, nbr:O3I_034825, lkm:EFP84_17850, toy:FO059_05030, nvn:NVIE_019250, fsy:FsymDg_3316, nfr:ERS450000_00436, nah:F5544_27905, haxi:HAALTHF_04080n, geo:Geob_2455